Gut microbiome atlas model msp_0727: Biotin metabolism
Organism: unclassified Clostridiales 4 (metagenomic species pangenome msp_0727)
3 reactions.
The model file names no subsystems; reactions are grouped by the subsystem or pathway that their identifiers have in BiGG, VMH, KEGG or MetaCyc, so a group may be only a fragment of its pathway.

1. Biotin:CoA ligase (AMP-forming) (rxn00792), EC 6.2.1.11, 6.3.4.9, 6.3.4.10, 6.3.4.11, 6.3.4.15
   PPi + Biotinyl-5-AMP → ATP + H+ + BIOT  (cytosol)

2. S-Adenosyl-L-methionine:8-amino-7-oxononanoate aminotransferase (rxn02312), EC 2.6.1.62
   7-8-Diaminononanoate + S-Adenosyl-4-methylthio-2-oxobutanoate → S-Adenosyl-L-methionine + 8-Amino-7-oxononanoate  (cytosol)

3. Biotinyl-5'-AMP:apo-[carboxylase] ligase (AMP-forming) (rxn06864), EC 6.3.4.9, 6.3.4.10, 6.3.4.11, 6.3.4.15
   Biotinyl-5-AMP + Apo-[carboxylase] → AMP + Holo-[carboxylase]  (cytosol)